Pathway: D-Amino acid metabolism - Sulfitobacter albidus
KEGG pathway sual00470
Organism: Sulfitobacter albidus (Prokaryotes > Bacteria > Alphaproteobacteria > Sulfitobacter)
Genes are placed on KEGG's reference pathway by orthology. The organism may not use every step.
Class: Metabolism > Metabolism of other amino acids

Reactions:
- D-Arginine => 5-Guanidino-2-oxopentanoate. D-Arginine + Acceptor + H2O <=> 5-Guanidino-2-oxopentanoate + Ammonia + Reduced acceptor (R11018, EC 1.4.99.6). Catalysed by D-arginine dehydrogenase: KDD17_01840.
- D-Ornithine <=> 5-Amino-2-oxopentanoic acid. D-Ornithine + 2-Oxo acid <=> 5-Amino-2-oxopentanoic acid + D-Amino acid (R02459, EC 2.6.1.21). Catalysed by D-alanine transaminase: KDD17_13095.
- D-Arginine <=> 5-Guanidino-2-oxopentanoate. D-Arginine + 2-Oxo acid <=> 5-Guanidino-2-oxopentanoate + D-Amino acid (R02924, EC 2.6.1.21). Catalysed by D-alanine transaminase: KDD17_13095.
- L-Alanine <=> D-Alanine (R00401, EC 5.1.1.1). Catalysed by alanine racemase: alr (KDD17_08070).
- D-Alanine <=> Pyruvate. D-Alanine + 2-Oxoglutarate <=> Pyruvate + D-Glutamate (R01148, EC 2.6.1.21). Catalysed by D-alanine transaminase: KDD17_13095.
- D-Alanine => D-Alanyl-D-alanine. ATP + 2 D-Alanine <=> ADP + Orthophosphate + D-Alanyl-D-alanine (R01150, EC 6.3.2.4). Catalysed by D-alanine-D-alanine ligase: KDD17_06195.
- D-Alanine <=> Pyruvate. D-Amino acid + Pyruvate <=> 2-Oxo acid + D-Alanine (R01344, EC 2.6.1.21). Catalysed by D-alanine transaminase: KDD17_13095.
- D-Glutamine => D-Glutamate. D-Glutamine + H2O <=> D-Glutamate + Ammonia (R01579, EC 3.5.1.2). Catalysed by phosphoribosylformylglycinamidine synthase subunit PurQ / glutaminase: purQ (KDD17_07150).
- D-Glutamate => UDP-N-acetylmuramoyl-L-alanyl-D-glutamate. ATP + UDP-N-acetylmuramoyl-L-alanine + D-Glutamate <=> ADP + Orthophosphate + UDP-N-acetylmuramoyl-L-alanyl-D-glutamate (R02783, EC 6.3.2.9). Catalysed by UDP-N-acetylmuramoylalanine--D-glutamate ligase: KDD17_08735.
- D-Glutamate => N-Acetyl-D-glutamate. D-Glutamate + Acetyl-CoA <=> N-Acetyl-D-glutamate + CoA (R13096, EC 2.3.1.-). Catalysed by D-glutamate N-acetyltransferase: KDD17_13105.
- N-Acetyl-D-glutamate <=> N-Acetyl-L-glutamate (R13097, EC 5.1.1.25). Catalysed by L-Ala-D/L-Glu epimerase / N-acetyl-D-glutamate racemase: KDD17_13100.
- L-Glutamate <=> D-Glutamate (R00260, EC 5.1.1.3). Catalysed by glutamate racemase: murI (KDD17_07975).
- D-Phenylalanine => Phenylpyruvate. D-Phenylalanine + H2O + Quinone <=> Phenylpyruvate + Ammonia + Hydroquinone (R01374, EC 1.4.5.1). Catalysed by D-amino-acid dehydrogenase: KDD17_01310.
- D-Phenylalanine <=> Phenylpyruvate. D-Phenylalanine + 2-Oxoglutarate <=> Phenylpyruvate + D-Glutamate (R01582, EC 2.6.1.21). Catalysed by D-alanine transaminase: KDD17_13095.
- LL-2,6-Diaminoheptanedioate <=> meso-2,6-Diaminoheptanedioate (R02735, EC 5.1.1.7). Catalysed by diaminopimelate epimerase: KDD17_14135.
- meso-2,6-Diaminoheptanedioate => L-Lysine. meso-2,6-Diaminoheptanedioate <=> L-Lysine + CO2 (R00451, EC 4.1.1.20). Catalysed by diaminopimelate decarboxylase: lysA (KDD17_02020).
- D-Lysine => 6-Amino-2-oxohexanoate. D-Lysine + 2-Oxo acid <=> 6-Amino-2-oxohexanoate + D-Amino acid (R02851, EC 2.6.1.21). Catalysed by D-alanine transaminase: KDD17_13095.
